Organism: Sediminivirga luteola. Proteins placed by automatic annotation (unreviewed entries).

Member: pyridoxal 5'-phosphate synthase (glutamine hydrolyzing) (EC 4.3.3.6). Genes: pdxS (GCM10011333_06450, A0A8J2XK38)
  aldehydo-D-ribose 5-phosphate + D-glyceraldehyde 3-phosphate + L-glutamine = pyridoxal 5'-phosphate + L-glutamate + phosphate + 3 H2O + H(+) [RHEA:31507]

Pathway: pyridoxal 5'-phosphate biosynthesis (cofactor biosynthesis) in Sediminivirga luteola.
